One subsystem of Shewanella_hanedai_NWS_MAG_00004_testmultiplegenomes (TheMEMOLab/SalmonMicrobialGenomeAtlas_SMGA), a genome-scale metabolic model of Shewanella hanedai: 7 reactions and 4 genes.
The model file names no subsystems; reactions are grouped by the subsystem or pathway that their identifiers have in BiGG, VMH, KEGG or MetaCyc, so a group may be only a fragment of its pathway.

reaction | equation | compartment | EC | gene rule | PMID
S 3 Hydroxydodecanoyl CoA hydro lyase | (S)-3-Hydroxydodecanoyl-CoA <-> H2O + Trans-Dodec-2-enoyl-CoA | cytosol | 4.2.1.17, 4.2.1.74 | Shewanella_hanedai_NWS_MAG_00004__testmultiplegenomes.RAST.CDS.703 or Shewanella_hanedai_NWS_MAG_00004__testmultiplegenomes.RAST.CDS.1707 or Shewanella_hanedai_NWS_MAG_00004__testmultiplegenomes.RAST.CDS.1049 or Shewanella_hanedai_NWS_MAG_00004__testmultiplegenomes.RAST.CDS.1394 | -
S 3 Hydroxyhexadecanoyl CoA hydro lyase | (S)-3-Hydroxyhexadecanoyl-CoA <-> H2O + Trans-Hexadec-2-enoyl-CoA | cytosol | 4.2.1.17, 4.2.1.74 | Shewanella_hanedai_NWS_MAG_00004__testmultiplegenomes.RAST.CDS.703 or Shewanella_hanedai_NWS_MAG_00004__testmultiplegenomes.RAST.CDS.1049 or Shewanella_hanedai_NWS_MAG_00004__testmultiplegenomes.RAST.CDS.1394 or Shewanella_hanedai_NWS_MAG_00004__testmultiplegenomes.RAST.CDS.1707 | -
S 3 Hydroxytetradecanoyl CoA hydro lyase | (S)-3-Hydroxytetradecanoyl-CoA <-> H2O + Trans-Tetradec-2-enoyl-CoA | cytosol | 4.2.1.17, 4.2.1.74 | Shewanella_hanedai_NWS_MAG_00004__testmultiplegenomes.RAST.CDS.1707 or Shewanella_hanedai_NWS_MAG_00004__testmultiplegenomes.RAST.CDS.1394 or Shewanella_hanedai_NWS_MAG_00004__testmultiplegenomes.RAST.CDS.1049 or Shewanella_hanedai_NWS_MAG_00004__testmultiplegenomes.RAST.CDS.703 | -
S Hydroxydecanoyl CoA hydro lyase | (S)-3-Hydroxydecanoyl-CoA <-> H2O + Trans-Dec-2-enoyl-CoA | cytosol | 4.2.1.17, 4.2.1.74 | Shewanella_hanedai_NWS_MAG_00004__testmultiplegenomes.RAST.CDS.1707 or Shewanella_hanedai_NWS_MAG_00004__testmultiplegenomes.RAST.CDS.1049 or Shewanella_hanedai_NWS_MAG_00004__testmultiplegenomes.RAST.CDS.1394 or Shewanella_hanedai_NWS_MAG_00004__testmultiplegenomes.RAST.CDS.703 | -
S Hydroxyoctanoyl CoA hydro lyase | (S)-3-Hydroxyoctanoyl-CoA <-> H2O + Trans-Oct-2-enoyl-CoA | cytosol | 4.2.1.17, 4.2.1.74 | Shewanella_hanedai_NWS_MAG_00004__testmultiplegenomes.RAST.CDS.1394 or Shewanella_hanedai_NWS_MAG_00004__testmultiplegenomes.RAST.CDS.1049 or Shewanella_hanedai_NWS_MAG_00004__testmultiplegenomes.RAST.CDS.1707 or Shewanella_hanedai_NWS_MAG_00004__testmultiplegenomes.RAST.CDS.703 | -
S hydroxyhexanoyl CoA NAD plus oxidoreductase | Nicotinamide adenine dinucleotide + (S)-3-Hydroxyhexanoyl-CoA <-> H+ + Nicotinamide adenine dinucleotide - reduced + 3-Oxohexanoyl-CoA | cytosol | 1.1.1.211, 1.1.1.35 | Shewanella_hanedai_NWS_MAG_00004__testmultiplegenomes.RAST.CDS.703 | -
S Hydroxyhexanoyl CoA hydro lyase | (S)-3-Hydroxyhexanoyl-CoA <-> H2O + Trans-Hex-2-enoyl-CoA | cytosol | 4.2.1.-, 4.2.1.17, 4.2.1.74 | Shewanella_hanedai_NWS_MAG_00004__testmultiplegenomes.RAST.CDS.703 or Shewanella_hanedai_NWS_MAG_00004__testmultiplegenomes.RAST.CDS.1707 or Shewanella_hanedai_NWS_MAG_00004__testmultiplegenomes.RAST.CDS.1049 or Shewanella_hanedai_NWS_MAG_00004__testmultiplegenomes.RAST.CDS.1394 | -

Subsystem: Fatty acid elongation